# RNA processing > mRNA sequestration > mRNA-binding regulatory factor (TZF)

Organism: Schrenkiella parvula
Source: MapMan bin assignment (PLAZA 5.0)

Genes assigned to this bin (11):
Sp1g02650 Sp2g09070 Sp3g33170 Sp4g05800 Sp4g22490 Sp4g24170 Sp5g06550 Sp6g20320 Sp6g31100 Sp6g35360 Sp7g27110

Identifier: 16.8.2
Parent bin: RNA processing > mRNA sequestration
